A pathway in Equus caballus.

Steps of the pathway (the order is not curated; it follows the arrows of the diagram):
1. Viral RNA leads to DDX17
2. DDX17 inhibits PIN1
3. PIN1 inhibits IRF3
4. ISG15 leads to DDX17
5. DDX3Y:DDX3X complex -- IKBKE:TBK1:IKBKG complex
6. IKBKE:TBK1:IKBKG complex leads to IRF3:IRF7 complex (+p)
7. IRF3:IRF7 complex -- IRF3:IRF7 complex
8. IRF3:IRF7 complex leads to [Ub-mediated proteolysis] (dashed line)
9. IRF3:IRF7 complex -> (IFNG, IFN-ALPHA2, IFNB1, IFNE, IFNK) (transcription/translation)
10. SIKE1 -- IKBKE:TBK1:IKBKG complex
11. OTUD5 inhibits TRAF3 (-u)
12. TRAF3 -- TANK:AZI2:TBKBP1 complex
13. TRAF3 -- TRADD
14. TANK:AZI2:TBKBP1 complex -- IKBKE:TBK1:IKBKG complex
15. TRADD -- TANK:AZI2:TBKBP1 complex
16. TRADD -- MAVS
17. TRADD -- FADD:RIPK1 complex
18. MAVS -- TRAF3
19. MAVS -- TRAF2
20. MAVS -- STING1
21. TRAF2 leads to MAP3K7
22. MAP3K7 leads to NFKB1:RELA complex (dashed line)
23. MAP3K7 leads to MAPK14:MAPK13:MAPK12:MAPK11 complex (dashed line)
24. MAP3K7 leads to [MAPK signaling] (dashed line)
25. NFKB1:RELA complex -- NFKB1:RELA complex
26. NFKB1:RELA complex -> (CXCL8, TNF, CXCL12, CXCL10) (transcription/translation)
27. FADD:RIPK1 complex leads to CASP8:CASP10 complex
28. CASP8:CASP10 complex leads to IKBKG:CHUK:IKBKB complex (dashed line)
29. CASP8:CASP10 complex leads to [Apoptosis] (dashed line)
30. IKBKG:CHUK:IKBKB complex leads to NFKBIA:NFKBIB complex (+p)
31. NFKBIA:NFKBIB complex leads to [Ub-mediated proteolysis] (dashed line)
32. NFKBIA:NFKBIB complex inhibits NFKB1:RELA complex
33. CYLD inhibits DDX58 (RIGI) (-u)
34. DDX58 (RIGI) leads to MAVS (inhibited by ATG5:ATG12 complex)
35. DDX58 (RIGI) leads to [Ub-mediated proteolysis] (dashed line)
36. ATG5:ATG12 complex -- MAVS
37. TRIM25 (LOC100147035) leads to DDX58 (RIGI) (+u)
38. ISG15 -- DDX58 (RIGI)
39. Short dsRNA leads to DDX58 (RIGI)
40. Viral RNA leads to SNW1
41. SNW1 leads to IKBKG
42. 5'ppp-RNA leads to DDX58 (RIGI)
43. DHX58 inhibits DDX58 (RIGI)
44. DHX58 leads to IFIH1
45. IFIH1 leads to MAVS
46. IFIH1 leads to [Ub-mediated proteolysis] (dashed line)
47. RNF125 inhibits DDX58 (RIGI) (+u)
48. RNF125 inhibits IFIH1 (+u)
49. NLRX1 [mitochondria] inhibits MAVS
50. Long dsRNA leads to IFIH1
51. TKFC inhibits IFIH1
52. TRAF6 -- MAVS
53. TRAF6 leads to MAP3K1
54. MAP3K1 leads to NFKB1:RELA complex (dashed line)
55. MAP3K1 leads to MAPK14:MAPK13:MAPK12:MAPK11 complex (dashed line)
56. MAP3K1 leads to MAPK8:MAPK10:MAPK9 complex (dashed line)
57. MAP3K1 leads to [MAPK signaling] (dashed line)

Gene products (59): MAPK8, MAPK14, MAPK13, MAPK12, MAPK11, DDX17, STING1, CYLD, CXCL8, RIGI, ISG15, LOC100147035, ATG5, ATG12, NLRX1, MAVS, DHX58, RNF125, IFIH1, TKFC, OTUD5, TRAF3, TRADD, TANK, AZI2, TBKBP1, FADD, RIPK1, SIKE1, IKBKE, TBK1, IKBKG, CASP8, CASP10, DDX3X, PIN1, IRF3, IRF7, CHUK, IKBKB, NFKBIA, NFKBIB, NFKB1, RELA, MAPK10, MAPK9, MAP3K7, MAP3K1, TRAF2, TRAF6, IFNG, IFN-ALPHA2, IFNB1, IFNE, IFNK, TNF, CXCL12, CXCL10, SNW1

This is the pathway: Novel intracellular components of RIG-I-like receptor pathway
Equus caballus pathway, WikiPathways WP3865
This pathway was inferred from Homo sapiens pathway WP3865.gpml (WP3865_r137318) with a 91.0% conversion rate.
Classified as: signaling pathway; signaling pathway in the innate immune response; viral infectious disease

Viral pathogen RNA are recognized by host helicases called RIG-I-like receptors (RLRs) that include DDX58 (RIG-I), DHX58 (LGP2), IFIH1 (MDA5), SNW1, and DDX17. These RLR proteins then go on to initiate signaling pathways, triggering the innate antiviral response via production of type I interferons and inflammatory cytokines. RLR pathway genes are characterized by rapid evolution, viral protein interactions, limited sets of protein domains, specific TF regulation, and densely connected interaction networks. The study by van der Lee et al. (2015) identfied novel components, DDX17 and SNW1, for the RIG-I pathway. 

Proteins on this pathway have targeted assays available via the CPTAC Assay Portal

Linked pathways: Ub-mediated proteolysis; Apoptosis; MAPK signaling
Diagram labels: Type I interferon; Viral pathogens; Inflammatory cytokines; Nucleus
References:
- van der Lee R et al. (2015) Integrative Genomics-Based Discovery of Novel Regulators of the Innate Antiviral Response. PLoS Comput Biol. PMID 26485378